Organism: Cannabis sativa
Source: PlantRegMap (part 1 of 3)
Method: promoter scan with the factor's binding motif, no further support

Genes with the motif in their promoter (5837):
PK00010.1, PK00028.1_3, PK00032.2_2, PK00048.1_4, PK00048.2, PK00048.3, PK00053.1_4, PK00053.2, PK00066.1_2, PK00074.1, PK00074.1_2, PK00079.1, PK00079.2, PK00080.1_3, PK00091.2_2, PK00091.3_2, PK00101.2, PK00102.1, PK00102.2, PK00102.3, PK00114.1, PK00114.1_2, PK00130.1, PK00130.1_3, PK00131.1,
PK00131.1_2, PK00133.1, PK00133.1_2, PK00137.1, PK00148.1, PK00151.1, PK00154.1, PK00159.1, PK00172.2, PK00172.2_2, PK00173.4_2, PK00184.4, PK00184.5, PK00187.2, PK00202.6, PK00202.7_2, PK00202.7_5, PK00211.1, PK00216.1_2, PK00217.2, PK00225.1, PK00230.2, PK00231.2, PK00231.3, PK00237.1,
PK00250.1, PK00251.1, PK00260.1_116, PK00260.1_154, PK00260.1_36, PK00260.1_80, PK00275.3, PK00275.3_2, PK00275.4_2, PK00275.5, PK00278.1_3, PK00280.2_2, PK00281.1_3, PK00287.1, PK00287.1_2, PK00287.2, PK00291.2, PK00295.1, PK00301.1, PK00309.1, PK00309.1_2, PK00311.1, PK00315.1_2, PK00315.1_3, PK00315.2_2,
PK00315.2_3, PK00324.1, PK00327.2, PK00329.1, PK00334.1_3, PK00337.1, PK00337.1_2, PK00347.1, PK00353.2, PK00353.2_2, PK00364.1_2, PK00376.2, PK00390.1, PK00390.2, PK00390.2_2, PK00390.2_5, PK00390.4, PK00404.1_3, PK00404.1_6, PK00406.2, PK00408.1_3, PK00412.1, PK00423.2, PK00442.1, PK00444.1,
PK00444.1_2, PK00445.1, PK00445.1_2, PK00446.1_5, PK00463.1, PK00463.1_2, PK00478.1_3, PK00495.1, PK00505.1, PK00513.1, PK00531.1, PK00572.1_2, PK00580.1, PK00585.2, PK00592.1_3, PK00598.1, PK00599.2_2, PK00599.2_3, PK00606.1_2, PK00616.1, PK00624.3, PK00630.5, PK00640.1, PK00652.1, PK00665.1,
PK00682.1_4, PK00684.1, PK00689.1_2, PK00692.1, PK00692.1_2, PK00698.1, PK00698.1_2, PK00700.1, PK00702.9, PK00711.3, PK00711.4, PK00713.2_2, PK00715.1, PK00719.1, PK00736.1, PK00736.1_2, PK00736.3, PK00736.3_2, PK00740.1, PK00740.1_2, PK00740.1_3, PK00782.1_3, PK00784.2, PK00800.2, PK00801.1_2,
PK00801.1_3, PK00803.1, PK00812.1, PK00826.1_3, PK00839.1_2, PK00840.1, PK00841.1, PK00841.1_2, PK00845.1, PK00845.1_2, PK00859.1, PK00862.1, PK00869.2, PK00876.2, PK00876.2_2, PK00876.5, PK00876.8, PK00877.1, PK00877.2, PK00877.2_2, PK00885.3, PK00895.1, PK00902.2_2, PK00902.2_3, PK00905.1,
PK00914.1, PK00915.1_4, PK00915.1_5, PK00918.1_3, PK00918.1_5, PK00922.1_2, PK00932.2, PK00945.1, PK00945.1_2, PK00957.1, PK00957.2, PK00969.1, PK00976.1, PK00984.1_2, PK00984.2, PK00985.1, PK00985.2, PK01003.1, PK01009.1_2, PK01009.1_3, PK01023.14_147, PK01023.14_164, PK01023.14_18, PK01023.14_26, PK01029.1,
PK01038.5_2, PK01040.1, PK01040.1_2, PK01044.1_4, PK01045.4, PK01049.1_4, PK01051.2, PK01073.1, PK01073.3, PK01075.1, PK01080.1, PK01080.1_2, PK01087.3, PK01091.1, PK01094.1, PK01100.3, PK01100.3_2, PK01100.4_3, PK01100.6, PK01103.1, PK01113.1_2, PK01113.1_3, PK01122.2_3, PK01127.1_2, PK01132.2_4,
PK01143.1, PK01146.3, PK01146.3_2, PK01178.1, PK01190.4, PK01191.1, PK01193.2, PK01211.1_3, PK01211.2_3, PK01217.1, PK01228.5_4, PK01228.5_5, PK01228.7, PK01228.7_2, PK01242.1, PK01248.1, PK01248.2, PK01260.1, PK01262.2_2, PK01269.4, PK01269.4_2, PK01269.5, PK01269.6, PK01295.1_3, PK01301.1,
PK01301.2, PK01301.3, PK01305.1_2, PK01311.1_2, PK01311.1_3, PK01321.1, PK01330.1, PK01334.1, PK01337.1, PK01337.1_2, PK01344.1, PK01364.1_3, PK01376.1_2, PK01377.2_6, PK01377.2_8, PK01379.1, PK01384.1, PK01387.1, PK01388.10_2, PK01388.6_2, PK01392.1, PK01398.1, PK01401.1, PK01401.2, PK01406.1,
PK01408.2, PK01408.2_2, PK01408.4, PK01413.2_2, PK01413.2_3, PK01433.2, PK01433.2_2, PK01441.1, PK01445.1, PK01445.1_2, PK01450.1, PK01450.1_2, PK01477.1, PK01477.1_2, PK01485.1, PK01485.1_2, PK01487.1_328, PK01487.1_385, PK01487.1_797, PK01494.1, PK01494.1_2, PK01495.1, PK01495.1_2, PK01501.2, PK01507.1,
PK01508.1, PK01510.1, PK01511.1, PK01520.1_3, PK01527.2, PK01535.1_5, PK01535.1_6, PK01542.2_4, PK01551.1, PK01554.1, PK01554.1_4, PK01560.5, PK01566.1, PK01568.1, PK01568.1_2, PK01581.1_3, PK01590.2, PK01594.1, PK01594.2, PK01596.1, PK01599.1, PK01612.1, PK01613.2, PK01618.6, PK01622.1,
PK01622.1_2, PK01622.1_3, PK01642.1, PK01642.1_3, PK01656.2_3, PK01658.1, PK01661.1, PK01661.1_3, PK01669.1, PK01669.1_2, PK01682.1, PK01682.1_2, PK01682.2, PK01684.1, PK01684.2, PK01692.10, PK01693.1, PK01693.1_2, PK01701.1, PK01719.1, PK01719.1_3, PK01719.1_4, PK01719.2, PK01719.2_2, PK01729.1,
PK01730.1_2, PK01733.3, PK01733.3_3, PK01733.4, PK01733.4_3, PK01734.1, PK01734.1_2, PK01737.1_2, PK01737.2, PK01740.1, PK01740.2, PK01759.1, PK01759.1_2, PK01762.1, PK01778.1, PK01800.1, PK01800.1_2, PK01810.1, PK01816.1, PK01816.1_2, PK01824.1, PK01837.1, PK01837.1_2, PK01837.1_3, PK01840.1_2,
PK01841.1, PK01843.1, PK01853.1, PK01853.1_2, PK01855.1, PK01865.1_2, PK01867.1_2, PK01867.1_3, PK01873.1_2, PK01873.3, PK01891.1_2, PK01897.1, PK01904.1_2, PK01904.4, PK01915.3, PK01915.3_2, PK01915.3_3, PK01919.2, PK01923.3, PK01924.1_2, PK01935.1, PK01946.1_2, PK01951.1, PK01969.1_2, PK01969.1_3,
PK01969.2, PK01969.2_2, PK01970.1_29, PK01970.1_62, PK01972.4_3, PK01972.4_4, PK01973.1, PK01973.1_2, PK01980.1_2, PK01981.2, PK01988.1, PK01993.1, PK01993.1_2, PK01993.2, PK02003.1_2, PK02007.1_3, PK02007.1_7, PK02009.1_2, PK02019.2, PK02021.1, PK02033.2_2, PK02033.3, PK02034.1, PK02035.1_5, PK02038.1,
PK02044.2_2, PK02052.1_2, PK02052.2_2, PK02052.2_3, PK02052.8, PK02054.1, PK02059.1_2, PK02060.1, PK02073.1_3, PK02074.1, PK02080.1, PK02081.1, PK02082.1, PK02083.1, PK02083.1_2, PK02083.2, PK02083.2_2, PK02083.3, PK02083.3_2, PK02083.4, PK02083.4_2, PK02084.1, PK02088.1, PK02093.1, PK02097.1,
PK02097.2, PK02101.2, PK02106.1_2, PK02122.1, PK02122.1_2, PK02132.1, PK02140.1_2, PK02143.1, PK02146.2, PK02146.2_2, PK02151.2, PK02151.2_2, PK02151.3, PK02151.3_2, PK02152.1, PK02152.1_2, PK02157.1_6, PK02157.2_2, PK02161.1_2, PK02168.1_2, PK02169.2, PK02172.1_2, PK02172.1_3, PK02182.1, PK02186.1,
PK02200.1, PK02225.1, PK02225.1_2, PK02237.1, PK02237.1_2, PK02247.3_3, PK02262.1_2, PK02265.1_2, PK02265.1_4, PK02268.1, PK02271.1, PK02271.1_4, PK02271.1_5, PK02272.1, PK02278.1_5, PK02278.3_2, PK02278.3_3, PK02282.1_4, PK02284.2, PK02289.1, PK02289.1_2, PK02292.1, PK02293.2_4, PK02304.1_3, PK02307.1,
PK02311.1_2, PK02311.5, PK02311.5_2, PK02315.1_3, PK02315.1_4, PK02321.1, PK02321.1_2, PK02347.1_4, PK02351.2, PK02354.1_2, PK02354.2, PK02354.2_2, PK02358.1, PK02376.1, PK02379.4, PK02407.1, PK02407.1_2, PK02424.1, PK02424.1_3, PK02452.1, PK02464.1_3, PK02464.1_4, PK02472.1, PK02479.1, PK02487.1,
PK02487.1_3, PK02487.2, PK02488.1_2, PK02490.1, PK02502.2, PK02502.2_2, PK02506.3, PK02509.1_3, PK02512.1, PK02513.1_2, PK02514.1_3, PK02543.1_2, PK02546.1, PK02546.2, PK02557.1, PK02557.1_2, PK02576.1, PK02576.1_2, PK02576.1_3, PK02577.1, PK02583.1, PK02583.1_2, PK02592.1_2, PK02601.1, PK02601.4,
PK02603.1, PK02603.1_2, PK02607.1, PK02608.1_2, PK02611.1_3, PK02611.1_6, PK02611.2_4, PK02611.7, PK02611.7_2, PK02611.9, PK02611.9_2, PK02611.9_3, PK02611.9_4, PK02617.1, PK02631.1, PK02634.1, PK02634.1_2, PK02641.1_2, PK02648.1, PK02648.4, PK02653.1, PK02653.1_2, PK02657.2, PK02664.2_2, PK02664.2_3,
PK02672.1_2, PK02674.1, PK02674.1_2, PK02674.1_3, PK02674.1_4, PK02677.1_103, PK02677.2_130, PK02677.2_170, PK02677.2_43, PK02677.2_82, PK02677.2_84, PK02677.2_91, PK02684.2, PK02684.3, PK02691.4, PK02698.1, PK02711.1_4, PK02714.1_2, PK02715.1, PK02718.1_2, PK02718.1_3, PK02727.1_2, PK02727.1_4, PK02727.2_2, PK02727.2_3,
PK02742.1_2, PK02744.1, PK02744.1_2, PK02751.1_2, PK02758.2, PK02768.1, PK02768.1_3, PK02782.1_2, PK02787.1_4, PK02787.2, PK02789.1_2, PK02789.1_3, PK02795.1_2, PK02799.1_2, PK02799.1_3, PK02799.1_4, PK02802.2_2, PK02802.3_2, PK02808.1_2, PK02810.1, PK02819.1, PK02819.1_2, PK02823.2, PK02823.2_2, PK02826.2,
PK02834.1_2, PK02834.2, PK02837.1_3, PK02838.10, PK02838.3_2, PK02838.4, PK02843.2, PK02860.1_2, PK02860.1_3, PK02872.1_2, PK02872.2, PK02872.2_2, PK02877.1, PK02890.1, PK02890.1_2, PK02891.1, PK02897.1_3, PK02897.2_2, PK02898.8_2, PK02899.2, PK02904.1, PK02913.2, PK02913.2_2, PK02913.3, PK02913.3_2,
PK02917.1, PK02917.1_2, PK02928.1, PK02930.1, PK02932.1_10, PK02932.1_20, PK02934.1, PK02934.1_2, PK02936.2_2, PK02942.1, PK02943.1_2, PK02945.1, PK02946.1_2, PK02957.1_2, PK02957.1_3, PK02957.1_4, PK02957.1_6, PK02957.1_7, PK02957.1_8, PK02957.1_9, PK02960.1, PK02973.1, PK02978.1_2, PK02978.1_3, PK02979.2_3,
PK02980.3, PK02980.3_2, PK02985.1_7, PK02987.2_143, PK02987.2_147, PK02987.2_169, PK02987.2_232, PK02987.2_238, PK02987.2_46, PK02987.2_56, PK02987.2_71, PK02987.2_80, PK02987.3, PK02987.4_172, PK02987.4_177, PK02987.4_207, PK02987.4_236, PK02987.4_274, PK02987.4_279, PK02987.4_290, PK02987.4_33, PK02987.4_55, PK02987.4_64, PK02987.4_79, PK02987.4_89,
PK02991.1_2, PK02997.1_4, PK02999.2, PK03001.1, PK03002.1, PK03002.1_2, PK03003.1, PK03024.1, PK03024.3, PK03028.1, PK03035.1, PK03035.2, PK03036.2, PK03041.2, PK03044.1, PK03044.2, PK03044.2_2, PK03045.2_3, PK03045.3, PK03045.3_2, PK03047.1, PK03049.1_2, PK03049.2_2, PK03053.3, PK03054.1,
PK03054.1_2, PK03058.3_3, PK03058.3_4, PK03058.3_6, PK03070.1, PK03074.1, PK03074.1_2, PK03074.2, PK03087.1, PK03097.1, PK03100.1_3, PK03100.1_5, PK03100.1_6, PK03100.2_3, PK03100.2_5, PK03100.2_6, PK03104.1, PK03104.1_2, PK03104.1_3, PK03105.1, PK03106.2, PK03112.2_2, PK03113.1, PK03113.1_2, PK03114.1_3,
PK03114.1_4, PK03114.2_3, PK03114.2_4, PK03132.1_2, PK03144.1, PK03144.2, PK03149.1_2, PK03149.2, PK03151.1_3, PK03171.1, PK03173.1_2, PK03173.1_3, PK03175.1_2, PK03175.1_4, PK03175.1_6, PK03182.1, PK03185.1_5, PK03185.1_7, PK03189.1, PK03189.1_3, PK03191.1, PK03191.1_2, PK03201.1_2, PK03214.2, PK03219.2,
PK03221.1_4, PK03221.1_5, PK03227.1, PK03230.1_2, PK03232.2, PK03232.2_2, PK03235.1, PK03235.1_3, PK03235.1_4, PK03237.1, PK03237.2, PK03240.1, PK03242.1_5, PK03242.3, PK03242.3_2, PK03243.1, PK03254.2, PK03254.2_2, PK03261.1_2, PK03261.1_3, PK03261.1_4, PK03261.2, PK03261.2_2, PK03261.2_3, PK03263.1,
PK03265.1, PK03276.1, PK03279.1, PK03279.1_2, PK03279.2_3, PK03279.3, PK03279.3_2, PK03279.4_2, PK03279.4_3, PK03279.5, PK03279.8, PK03291.2_2, PK03294.1, PK03298.1, PK03298.1_2, PK03300.1_2, PK03301.1, PK03306.1, PK03306.1_2, PK03307.2, PK03307.2_6, PK03307.2_7, PK03308.2, PK03327.2, PK03330.1,
PK03330.1_2, PK03330.2, PK03330.2_2, PK03349.1, PK03349.1_2, PK03349.2, PK03362.1_2, PK03370.2, PK03374.6, PK03376.1, PK03376.2, PK03390.1, PK03405.1, PK03405.1_2, PK03407.1, PK03407.1_2, PK03412.1, PK03421.1, PK03422.2, PK03427.1_3, PK03431.1_2, PK03432.3, PK03432.3_2, PK03449.1_2, PK03454.1_4,
PK03454.3_3, PK03461.1, PK03478.1_2, PK03478.3, PK03481.1, PK03487.1, PK03487.1_2, PK03487.2, PK03487.2_2, PK03494.1_2, PK03494.1_3, PK03494.3_2, PK03494.3_3, PK03496.2_2, PK03511.1_2, PK03511.3, PK03521.1, PK03538.1, PK03542.1_2, PK03549.1_3, PK03557.2, PK03560.1, PK03568.1, PK03571.1_3, PK03582.1_2,
PK03597.2, PK03600.1, PK03600.1_2, PK03600.2, PK03606.1, PK03607.1, PK03614.1_2, PK03621.1, PK03635.1, PK03637.2, PK03637.3, PK03643.1, PK03643.2, PK03650.1, PK03654.1, PK03654.1_2, PK03655.1_2, PK03655.2_2, PK03657.1_3, PK03665.1_3, PK03686.1, PK03688.1, PK03694.1, PK03704.1_2, PK03707.3,
PK03722.2, PK03743.1, PK03744.2, PK03744.2_2, PK03744.3_2, PK03744.4, PK03744.4_2, PK03747.1, PK03759.1, PK03759.1_3, PK03765.1, PK03766.1, PK03783.1_3, PK03790.1_2, PK03810.1, PK03816.1, PK03829.1, PK03836.1_5, PK03837.1, PK03837.1_3, PK03847.1, PK03847.1_2, PK03849.1, PK03849.1_2, PK03849.3,
PK03852.1, PK03861.1_2, PK03861.2_2, PK03862.1_4, PK03862.3, PK03869.1, PK03869.2, PK03874.1, PK03879.1, PK03879.1_2, PK03884.1, PK03884.1_2, PK03892.1, PK03898.1, PK03904.1_2, PK03905.2_3, PK03905.2_5, PK03918.1, PK03918.1_2, PK03920.1, PK03922.1, PK03922.2, PK03928.1, PK03928.1_2, PK03928.3,
PK03928.3_2, PK03929.1, PK03936.1, PK03938.1_2, PK03950.1, PK03950.1_3, PK03955.1, PK03956.1_2, PK03957.1, PK03957.1_3, PK03957.2, PK03960.2, PK03978.1_3, PK03978.1_6, PK03978.1_7, PK03978.2_3, PK03978.3_2, PK03988.1_5, PK03991.1_4, PK04005.1, PK04025.1_3, PK04025.1_4, PK04039.1, PK04039.4, PK04054.1_3,
PK04061.1_3, PK04061.1_5, PK04061.2_2, PK04061.2_4, PK04078.1_2, PK04078.1_3, PK04085.1, PK04088.1_2, PK04088.2_2, PK04090.1_2, PK04091.1_2, PK04091.1_3, PK04100.1_5, PK04111.2, PK04111.2_2, PK04116.1, PK04117.1, PK04117.1_2, PK04117.2_2, PK04117.2_4, PK04120.1, PK04120.2, PK04129.2_3, PK04138.1, PK04140.1,
PK04145.1, PK04153.1, PK04153.2, PK04153.3, PK04161.1, PK04161.1_2, PK04161.2, PK04161.2_2, PK04162.1_2, PK04162.1_3, PK04169.3_2, PK04177.1, PK04182.1, PK04182.1_2, PK04201.1, PK04227.1_3, PK04234.1, PK04242.3, PK04246.1, PK04246.1_2, PK04252.1_3, PK04252.2_2, PK04256.2_2, PK04266.1_3, PK04266.2_3,
PK04272.1, PK04273.2, PK04276.1, PK04280.1_2, PK04280.1_3, PK04286.2, PK04286.3, PK04292.1, PK04297.1_7, PK04297.1_8, PK04297.2_2, PK04297.2_3, PK04318.1, PK04323.1_3, PK04330.1_2, PK04330.1_3, PK04334.1, PK04335.1, PK04341.1_5, PK04353.2, PK04362.3_3, PK04368.1, PK04373.2, PK04374.3, PK04382.1,
PK04390.1, PK04394.1, PK04403.1, PK04403.2_2, PK04417.2, PK04417.2_2, PK04417.3, PK04417.3_2, PK04430.1_4, PK04430.2, PK04432.1, PK04432.1_2, PK04438.1, PK04440.3, PK04448.2, PK04455.3_2, PK04463.1, PK04476.1, PK04477.1_4, PK04479.1, PK04479.1_4, PK04485.1, PK04488.1, PK04492.1_3, PK04492.3,
PK04495.1_3, PK04497.2, PK04498.1, PK04499.1, PK04499.1_3, PK04503.2, PK04517.1, PK04527.1, PK04528.1, PK04528.2, PK04531.1_3, PK04533.1_3, PK04533.1_7, PK04541.1, PK04553.3, PK04561.1_2, PK04573.1_3, PK04573.1_4, PK04577.1, PK04577.1_2, PK04577.2, PK04577.3, PK04585.1_2, PK04593.1, PK04600.1,
PK04604.1, PK04613.1, PK04624.1, PK04627.1, PK04633.1, PK04637.2, PK04637.2_2, PK04642.1_4, PK04642.2_4, PK04642.3_3, PK04642.3_4, PK04643.1_2, PK04643.1_3, PK04655.1, PK04659.1_5, PK04659.1_6, PK04660.1_2, PK04660.2, PK04662.1, PK04667.3, PK04669.1_3, PK04674.1, PK04675.1, PK04676.1, PK04696.3,
PK04702.1_29, PK04703.1_2, PK04723.1_2, PK04724.1_2, PK04738.2, PK04748.1_2, PK04748.2, PK04750.2, PK04753.1, PK04757.1, PK04758.1, PK04759.4_2, PK04774.1, PK04775.1, PK04776.1, PK04776.1_2, PK04793.1, PK04796.1, PK04799.1_3, PK04812.1, PK04812.1_2, PK04815.1, PK04819.1_3, PK04819.2_3, PK04837.1,
PK04837.1_2, PK04838.1_3, PK04843.1_2, PK04845.1, PK04845.2, PK04850.1, PK04852.1_2, PK04864.1, PK04874.1, PK04875.2_4, PK04875.2_5, PK04876.2, PK04876.2_2, PK04885.1_2, PK04885.1_4, PK04894.1, PK04894.2, PK04897.1_2, PK04897.1_3, PK04897.1_8, PK04897.2_2, PK04899.2_2, PK04903.1, PK04919.1, PK04919.1_4,
PK04931.1, PK04940.1_2, PK04957.1, PK04959.1_2, PK04961.1_3, PK04961.1_4, PK04961.2, PK04965.1, PK04965.1_2, PK04983.1, PK04997.1_5, PK05008.1, PK05014.1, PK05014.1_2, PK05014.1_3, PK05014.1_4, PK05017.2, PK05017.2_2, PK05022.1, PK05022.1_2, PK05022.2, PK05022.2_2, PK05057.1, PK05063.1, PK05064.3,
PK05077.1_3, PK05080.1_3, PK05080.2_3, PK05084.1, PK05090.1, PK05090.2, PK05094.2_3, PK05094.3_3, PK05094.7, PK05094.7_2, PK05100.1_3, PK05100.1_6, PK05100.2_3, PK05101.2, PK05101.2_2, PK05101.2_3, PK05104.2, PK05113.1, PK05117.1_3, PK05117.2, PK05117.2_2, PK05123.1, PK05128.1, PK05128.1_3, PK05128.2,
PK05128.2_2, PK05131.2, PK05133.1_3, PK05133.1_5, PK05134.1, PK05145.1, PK05145.1_2, PK05166.1, PK05166.3, PK05172.2_2, PK05172.3, PK05172.4, PK05172.5_2, PK05178.1, PK05180.1, PK05181.1, PK05182.1_2, PK05186.1_2, PK05186.1_3, PK05188.2_3, PK05202.1_7, PK05219.1, PK05220.1, PK05224.1, PK05228.2,
PK05243.1, PK05246.1, PK05246.1_2, PK05249.3, PK05265.1, PK05265.1_2, PK05265.2, PK05265.2_2, PK05266.1, PK05270.1, PK05270.1_2, PK05271.1, PK05276.1, PK05278.1, PK05278.1_2, PK05280.1, PK05280.1_2, PK05281.1, PK05282.1, PK05295.1, PK05297.1, PK05297.1_2, PK05303.1_2, PK05303.5, PK05309.1_3,
PK05321.2, PK05323.1, PK05325.1, PK05326.3, PK05334.1, PK05342.1_2, PK05344.1, PK05356.1, PK05381.2, PK05403.2, PK05403.2_2, PK05408.1_2, PK05413.1, PK05415.1, PK05417.1_2, PK05423.2, PK05423.3, PK05423.3_2, PK05430.1, PK05437.1_2, PK05439.1, PK05439.1_2, PK05445.1, PK05445.1_2, PK05449.1,
PK05452.1, PK05452.1_2, PK05460.1, PK05461.1_2, PK05465.1, PK05476.3, PK05476.3_2, PK05476.4, PK05486.1, PK05496.1, PK05499.1_2, PK05499.1_3, PK05513.1_3, PK05530.1, PK05533.8, PK05533.9, PK05536.1, PK05544.1, PK05546.1_2, PK05564.1_2, PK05572.6, PK05572.6_2, PK05603.1_2, PK05603.1_3, PK05603.1_4,
PK05629.1, PK05643.1_2, PK05646.2, PK05648.1, PK05651.1, PK05660.1_2, PK05660.1_3, PK05661.1, PK05664.1_2, PK05687.1, PK05701.1, PK05701.1_2, PK05703.1, PK05703.1_2, PK05707.1_4, PK05707.2_5, PK05728.2, PK05746.1_2, PK05752.2, PK05752.2_2, PK05757.1, PK05767.1, PK05770.1, PK05773.1_3, PK05784.5,
PK05784.6, PK05796.1, PK05796.1_2, PK05801.1, PK05806.1, PK05807.1_2, PK05812.1_2, PK05814.1, PK05814.1_2, PK05814.2, PK05814.2_2, PK05815.3, PK05821.1, PK05832.1, PK05842.1, PK05842.1_2, PK05843.1_4, PK05843.3, PK05843.3_2, PK05843.3_3, PK05843.4_2, PK05843.4_3, PK05843.5, PK05866.2_2, PK05868.1,
PK05871.1, PK05874.1, PK05880.1, PK05880.1_2, PK05892.1_4, PK05901.2_2, PK05908.1, PK05912.1_4, PK05912.1_6, PK05912.3, PK05921.1_2, PK05936.1, PK05937.1_2, PK05937.1_3, PK05937.1_5, PK05939.6, PK05946.2, PK05954.1, PK05954.1_3, PK05966.1, PK05969.2, PK05973.1, PK05973.1_2, PK05982.1, PK05984.8,
PK05989.2, PK05997.1_2, PK05997.3, PK06013.2, PK06021.1, PK06030.1, PK06033.1, PK06033.1_2, PK06047.1_2, PK06049.1, PK06049.1_2, PK06065.1, PK06080.1_2, PK06082.1, PK06086.1, PK06086.1_2, PK06086.3, PK06097.1, PK06107.1_2, PK06111.1_2, PK06113.1, PK06117.2, PK06121.1, PK06129.4_2, PK06129.4_3,
PK06133.1, PK06134.1_2, PK06134.1_3, PK06147.1, PK06147.2_2, PK06153.2, PK06170.2_3, PK06179.1, PK06179.2, PK06180.2, PK06180.2_2, PK06188.1_2, PK06188.1_3, PK06201.1, PK06208.1_2, PK06211.1_2, PK06211.2_2, PK06216.1_2, PK06216.1_3, PK06245.1_2, PK06254.1_2, PK06261.1_2, PK06261.1_3, PK06275.1, PK06275.2,
PK06275.2_2, PK06275.3, PK06284.1, PK06284.1_3, PK06284.1_4, PK06284.2, PK06284.2_2, PK06285.1, PK06288.1, PK06290.1, PK06290.1_2, PK06290.2, PK06301.1, PK06342.1_4, PK06342.3_3, PK06349.2, PK06357.3, PK06357.4, PK06364.2, PK06364.2_4, PK06365.1, PK06365.2, PK06368.1, PK06368.1_2, PK06377.2,
PK06377.3, PK06377.5, PK06389.1, PK06390.1_3, PK06394.1_2, PK06402.1, PK06411.1, PK06411.1_2, PK06411.2, PK06411.2_2, PK06423.1_2, PK06426.1, PK06429.1, PK06429.1_2, PK06429.2, PK06429.2_2, PK06439.1, PK06445.1_2, PK06455.1, PK06458.1, PK06473.2, PK06486.1, PK06486.1_2, PK06495.1, PK06496.1,
PK06496.2, PK06507.1, PK06515.3, PK06515.3_3, PK06515.5, PK06515.6, PK06515.7, PK06518.1_2, PK06521.2, PK06523.1, PK06523.1_3, PK06523.2, PK06523.3, PK06525.1, PK06532.1_4, PK06532.2_3, PK06533.1_2, PK06535.1, PK06535.3, PK06544.1_4, PK06545.1, PK06546.1, PK06549.1, PK06554.1_2, PK06554.1_3,
PK06559.1, PK06563.1, PK06588.2, PK06593.2_6, PK06600.1, PK06602.1_3, PK06602.2_2, PK06605.1, PK06605.1_2, PK06605.1_3, PK06607.1_2, PK06607.2, PK06612.2_3, PK06612.2_4, PK06612.3_3, PK06612.3_4, PK06614.4_181, PK06614.4_190, PK06614.4_196, PK06614.4_227, PK06633.1, PK06643.1_2, PK06648.1, PK06659.1, PK06659.1_2,
PK06661.1_2, PK06661.1_3, PK06663.1, PK06669.3_2, PK06679.1, PK06683.1, PK06683.1_2, PK06687.1_2, PK06691.1, PK06691.2, PK06693.1, PK06693.1_2, PK06705.1, PK06705.1_2, PK06705.1_3, PK06710.2, PK06719.1, PK06722.1, PK06749.1, PK06754.1, PK06754.2, PK06770.1, PK06770.2, PK06772.1_4, PK06776.1,
PK06776.1_2, PK06779.4, PK06779.4_2, PK06783.1_2, PK06787.1, PK06791.1, PK06792.1, PK06792.1_2, PK06792.2, PK06795.1, PK06795.1_2, PK06796.3, PK06818.1, PK06824.1_4, PK06844.1, PK06845.2, PK06845.2_2, PK06849.1, PK06863.1, PK06863.1_2, PK06873.1, PK06877.1, PK06891.1, PK06900.1_7, PK06900.2,
PK06904.2_3, PK06908.1, PK06915.1_2, PK06916.1, PK06917.1, PK06923.1_3, PK06923.2_2, PK06927.1_2, PK06929.3, PK06930.2_3, PK06934.2, PK06943.1_2, PK06943.2, PK06957.1, PK06957.2, PK06957.2_2, PK06959.1, PK06960.1_3, PK06965.1_2, PK06984.1, PK06990.1, PK06993.1_2, PK06995.1_2, PK06995.1_3, PK06995.2,
PK06995.2_2, PK06995.4, PK07005.1_2, PK07017.1, PK07017.1_2, PK07022.1_3, PK07022.2_2, PK07024.1, PK07029.1, PK07029.1_2, PK07032.1_4, PK07035.1, PK07040.1_14, PK07045.1, PK07050.1, PK07058.1, PK07058.2, PK07060.1, PK07061.1, PK07063.1, PK07064.1, PK07064.1_2, PK07064.1_3, PK07069.1, PK07069.1_2,
PK07071.1, PK07071.1_2, PK07075.1, PK07077.1, PK07090.1_3, PK07091.1, PK07091.1_2, PK07091.2, PK07091.2_2, PK07098.1, PK07098.1_2, PK07105.1_3, PK07110.1, PK07119.1_2, PK07119.1_3, PK07122.1, PK07125.2_2, PK07126.1_2, PK07129.1_3, PK07133.1, PK07138.1, PK07151.1, PK07157.1, PK07157.1_2, PK07193.1,
PK07198.4_5, PK07198.5_3, PK07204.2, PK07207.1, PK07207.1_2, PK07214.1, PK07214.1_2, PK07220.1, PK07223.2_2, PK07224.1, PK07224.1_2, PK07231.1_7, PK07255.1, PK07255.1_3, PK07262.1, PK07262.1_2, PK07263.1_4, PK07264.1, PK07286.2, PK07305.1, PK07305.1_2, PK07307.1, PK07310.1, PK07314.1_3, PK07315.1,
PK07315.2, PK07315.2_2, PK07317.2, PK07317.2_2, PK07330.2, PK07330.3, PK07343.1, PK07343.2, PK07350.1_5, PK07350.2, PK07354.2, PK07360.3, PK07372.1, PK07378.1_2, PK07378.1_3, PK07378.2, PK07378.2_2, PK07384.1_2, PK07388.1_4, PK07391.1_3, PK07404.2, PK07407.2, PK07408.1, PK07408.1_2, PK07410.1,
PK07415.1, PK07419.1, PK07419.1_2, PK07422.1_2, PK07422.1_3, PK07426.1_3, PK07426.1_4, PK07427.1, PK07427.1_2, PK07441.1, PK07441.1_3, PK07442.1_2, PK07453.1, PK07453.2, PK07453.2_2, PK07453.3, PK07458.1, PK07458.1_2, PK07458.2, PK07494.1, PK07498.1, PK07499.1, PK07499.1_3, PK07505.2_5, PK07509.1,
PK07512.1, PK07512.1_2, PK07512.1_3, PK07514.2, PK07514.2_2, PK07515.1, PK07515.1_3, PK07522.2_2, PK07532.1_3, PK07532.1_4, PK07539.1, PK07540.1, PK07543.1_2, PK07552.1, PK07558.1_2, PK07562.1_4, PK07562.1_6, PK07593.1, PK07597.1_2, PK07597.2_2, PK07598.1, PK07599.1, PK07599.3, PK07600.1, PK07609.1,
PK07611.1, PK07611.1_2, PK07615.1_3, PK07615.2, PK07615.2_2, PK07615.2_3, PK07670.1, PK07679.2, PK07683.1, PK07688.3, PK07688.3_3, PK07690.1, PK07690.1_3, PK07690.2, PK07700.1, PK07700.1_3, PK07704.1_2, PK07706.3, PK07706.3_4, PK07707.1, PK07708.1, PK07708.1_2, PK07709.3, PK07709.3_2, PK07709.4,
PK07713.1, PK07714.1, PK07718.1, PK07728.1, PK07736.1, PK07736.2, PK07738.1, PK07740.3_3, PK07740.4_3, PK07751.1_2, PK07751.1_3, PK07760.1, PK07760.1_2, PK07762.1, PK07773.1, PK07774.1, PK07782.1, PK07787.2, PK07796.1_3, PK07830.1, PK07882.1, PK07882.1_2, PK07883.1_2, PK07886.1, PK07894.1_2,
PK07894.1_3, PK07894.1_5, PK07900.2_3, PK07900.2_4, PK07900.3, PK07900.3_2, PK07916.1, PK07932.1_2, PK07946.1, PK07946.2, PK07947.1, PK07948.1, PK07948.1_2, PK07949.1_3, PK07950.1_4, PK07950.1_5, PK07950.2, PK07950.2_2, PK07955.1, PK07955.1_2, PK07958.1, PK07970.1, PK07970.1_2, PK07972.1, PK07979.1_2,
PK07979.1_4, PK07994.1, PK07999.1, PK08014.1, PK08027.1, PK08027.1_2, PK08027.1_3, PK08027.3, PK08027.3_2, PK08027.3_3, PK08049.1, PK08050.2, PK08050.3, PK08052.1_2, PK08055.1_3, PK08084.2, PK08084.2_2, PK08084.2_3, PK08085.1_3, PK08092.1, PK08108.1, PK08108.1_3, PK08108.1_4, PK08108.2, PK08108.2_3,
PK08108.2_4, PK08122.1_2, PK08129.1, PK08138.1, PK08140.1, PK08140.2_2, PK08144.2, PK08144.3, PK08144.3_3, PK08145.2, PK08153.1, PK08153.1_2, PK08153.2, PK08153.2_2, PK08153.3, PK08156.1, PK08156.1_2, PK08158.1, PK08165.1, PK08179.1, PK08188.1, PK08188.1_3, PK08188.1_5, PK08191.1, PK08197.2,
PK08212.2_2, PK08212.2_3, PK08212.3, PK08225.2, PK08225.2_2, PK08225.2_3, PK08280.2, PK08284.1, PK08301.1, PK08301.2, PK08314.1, PK08314.1_3, PK08314.1_5, PK08317.1, PK08335.1, PK08338.1, PK08370.1, PK08370.1_2, PK08381.2, PK08382.1, PK08407.1, PK08414.1, PK08414.1_3, PK08417.1, PK08418.1_2,
PK08420.2, PK08422.1, PK08422.1_2, PK08424.1_3, PK08424.2_3, PK08430.1, PK08430.1_2, PK08431.1_2, PK08444.3, PK08448.1_3, PK08450.1, PK08451.2_2, PK08451.3, PK08457.1, PK08460.1, PK08460.2, PK08470.1, PK08474.1, PK08476.1, PK08488.1_2, PK08491.1_2, PK08497.1, PK08506.1_2, PK08519.1, PK08528.1

Regulon: PK28394.1 targets
